EMBL GEMs Shewanella algae MARS 14: genome-scale metabolic model of Shewanella algae MARS 14
Built automatically with CarveMe from the RefSeq genome (Machado et al. 2018, PMID 30192979).

The model has 2073 reactions, 1422 metabolites and 929 genes. Metabolites by compartment: cytosol 851, periplasm 326, extracellular space 245.
The model file names no subsystems; reactions are grouped by the subsystem or pathway that their identifiers have in BiGG, VMH, KEGG or MetaCyc, so a group may be only a fragment of its pathway.

Subsystems (reactions, genes):
- Exchange and demand reactions: 242, 0
- Glycerophospholipid metabolism: 197, 27
- Transport, Outer Membrane Porin: 195, 8
- Transport, Inner Membrane: 181, 69
- Cofactor and Prosthetic Group Biosynthesis: 156, 140
- Nucleotide Salvage Pathway: 129, 75
- Cell Envelope Biosynthesis: 118, 49
- Alternate Carbon Metabolism: 77, 65
- Transport: 65, 60
- Membrane Lipid Metabolism: 57, 29
- Inorganic Ion Transport and Metabolism: 49, 43
- Transport, extracellular: 43, 38
- Lipopolysaccharide Biosynthesis / Recycling: 41, 25
- Transport, Outer Membrane: 37, 21
- Arginine and proline metabolism: 34, 37
- Oxidative Phosphorylation: 31, 39
- Murein Recycling: 29, 22
- Purine and Pyrimidine Biosynthesis: 24, 27
- Reactions with no subsystem: 22, 18
- Valine, leucine, and isoleucine metabolism: 21, 18
- Tyrosine, Tryptophan, and Phenylalanine Metabolism: 19, 19
- Glycolysis / Gluconeogenesis: 19, 26
- Methionine Metabolism: 16, 15
- Histidine metabolism: 14, 17
- Pyruvate metabolism: 13, 17
- Murein Biosynthesis: 13, 10
- Cysteine Metabolism: 13, 27
- Folate Metabolism: 13, 14
- Nitrogen metabolism: 13, 15
- Threonine and Lysine Metabolism: 13, 20
- Pentose phosphate pathway: 11, 10
- Citric Acid Cycle: 10, 16
- Glycine and Serine Metabolism: 10, 12
- Lysine metabolism: 8, 7
- Alanine and Aspartate Metabolism: 7, 8
- Anaplerotic Reactions: 7, 10
- Fatty Acid Metabolism: 6, 5
- Methylglyoxal Metabolism: 5, 5
- Amino acids and related molecules: 5, 2
- Glutamate metabolism: 5, 8
- NAD Metabolism: 5, 3
- Tyrosine metabolism: 4, 3
- Lipids: 4, 2
- Fatty Acid Degradation: 3, 5
- Vitamins and Cofactor Biosynthesis: 3, 3
- Aromatic Compound degradation: 3, 2
- Energy Metabolism: 3, 2
- Fatty acid activation: 3, 3
- Glycine, serine, alanine, and threonine metabolism: 3, 3
- Glyoxylate Metabolism: 3, 2
- Aromatic Compounds Degradation, B Ketoadipate pathway: 3, 1
- Propanoate metabolism: 2, 3
- Amino Acid Metabolism: 2, 2
- Glycerolipid metabolism: 2, 3
- 1 2 Propanediol Catabolism: 2, 2
- Sulfur metabolism: 2, 4
- Glycine, serine and threonine metabolism: 2, 2
- Nucleotides: 2, 1
- Putative Transporters: 2, 1
- Riboflavin metabolism: 2, 3
- TCA cycle: 2, 3
- Central Metabolism: 2, 3
- Carbohydrates and related molecules: 2, 1
- Glyoxylate and dicarboxylate metabolism: 2, 2
- Glutathione metabolism: 2, 2
- Respiratory chain: 2, 5
- Biomass and maintenance functions: 2, 4
- Gluconeogenesis: 2, 1
- Respiration: 2, 1
- Urea cycle and metabolism of amino groups: 1, 2
- Pyruvate Met: 1, 1
- Coenzymes and prosthetic groups: 1, 0
- beta-Alanine metabolism: 1, 0
- Alternate Carbon and Nitrogen source, Amines and Polyamines Metabolism: 1, 1
- Cellulose Metabolism: 1, 0
- Other Amino Acid Metabolism: 1, 3
- Tetrahydrobiopterin: 1, 1
- Valine, leucine and isoleucine degradation: 1, 0
- Methane metabolism: 1, 5
- Wood Ljungadhl Pathway: 1, 1
- Iron uptake and metabolism: 1, 2
- Calvin cycle/Pentose phosphate pathway: 1, 1
- Butanoate metabolism: 1, 1
- Terpenoid backbone biosynthesis: 1, 1
- Citrate cycle (TCA cycle): 1, 1
- Polyprenyl Metabolism: 1, 1
- Inositol Metabolism: 1, 1
- Channel-type facilitator: 1, 0
- Other: 1, 0
- Nitrite metabolism: 1, 1
- Aromatic Acid Breakdown: 1, 4
- Homogentisate Pathway: 1, 1
- Alternate Carbon source: 1, 0
- Alanine, aspartate and glutamate metabolism: 1, 1
- Oxidoreduction of electron transfer metabolites: 1, 1
- SUCC transport: 1, 1
- Phosphate and sulfur: 1, 2
- Lipopolysaccharide biosynthesis: 1, 1
- Cofactor and Prosthetic Group Metabolism: 1, 5
- Tryptophan metabolism: 1, 2
- Nucleotides and nucleic acids: 1, 0

Biomass reaction Biomass reaction: 0.000215957 10-Formyltetrahydrofolate + 0.497466 L-Alanine + 0.000215957 S-Adenosyl-L-methionine + 0.286451 L-Arginine + 0.233442 L-Asparagine + 0.233442 L-Aspartate + 52.4155 ATP + 0.00504062 Calcium + 0.00504062 Chloride + 0.000557809 Coenzyme A + 9.68419e-05 Co2+ + 0.129292 CTP + 0.000686609 Cu2+ + 0.0886878 L-Cysteine + 0.0253397 DATP + 0.0261638 DCTP + 0.0261638 DGTP + 0.0253397 DTTP + 0.000215957 Flavin adenine dinucleotide oxidized + 0.00650293 Fe2+ + 0.00756142 Fe3+ + 0.254849 L-Glutamine + 0.254849 L-Glutamate + 0.59329 Glycine + 0.208303 GTP + 47.0666 H2O + 0.0917461 L-Histidine + 0.281354 L-Isoleucine + 0.189029 Potassium + 0.436303 L-Leucine + 0.332324 L-Lysine + 0.148832 L-Methionine + 0.00840103 Magnesium + 0.000215957 5,10-Methylenetetrahydrofolate + 0.000669178 Mn2+ + 9.68419e-05 Menaquinol 8 + 0.00177318 Nicotinamide adenine dinucleotide + 0.000432883 Nicotinamide adenine dinucleotide phosphate + 0.179414 L-Phenylalanine + 0.214074 L-Proline + 0.000215957 Pyridoxal 5'-phosphate + 0.000215957 Riboflavin + 0.208977 L-Serine + 0.004201 Sulfate + 0.000215957 5,6,7,8-Tetrahydrofolate + 0.000215957 Thiamine diphosphate + 0.245675 L-Threonine + 0.0550478 L-Tryptophan + 0.133541 L-Tyrosine + 0.0968419 Undecaprenyl-diphospho-N-acetylmuramoyl-(N-acetylglucosamine)-L-ala-D-glu-meso-2,6-diaminopimeloyl-D-ala-D-ala + 0.139553 UTP + 0.409798 L-Valine + 0.000330231 Zinc => 52.2462 ADP + 52.2462 H+ + 52.242 Phosphate + 0.749462 Diphosphate